# beta-Alanine metabolism - Ectothiorhodospira haloalkaliphila
KEGG pathway hhc00410
Organism: Ectothiorhodospira haloalkaliphila (Prokaryotes > Bacteria > other Gammaproteobacteria > Ectothiorhodospira)
The steps and any description are KEGG's general ones. This genome's genes are matched to them by orthology.
Only part of this genome's gene assignments is listed here.
Class: Metabolism > Metabolism of other amino acids

[Reactions]
- beta-Alanine => Pantothenate. ATP + (R)-Pantoate + beta-Alanine <=> AMP + Diphosphate + Pantothenate (R02473, EC 6.3.2.1). Catalysed by pantoate--beta-alanine ligase: M911_03620.
- L-Aspartate => beta-Alanine. L-Aspartate <=> beta-Alanine + CO2 (R00489, EC 4.1.1.11). Catalysed by aspartate 1-decarboxylase: M911_03615.
- 3-Ureidopropionate <=> beta-Alanine. 3-Ureidopropionate + H2O <=> beta-Alanine + CO2 + Ammonia (R00905, EC 3.5.1.6). Catalysed by beta-ureidopropionase / N-carbamoyl-L-amino-acid hydrolase: M911_00590.
